Alanine, aspartate and glutamate metabolism - Bradyrhizobium arachidis
KEGG pathway barh00250
Organism: Bradyrhizobium arachidis (Prokaryotes > Bacteria > Alphaproteobacteria > Bradyrhizobium)
The steps and any description are KEGG's general ones. This genome's genes are matched to them by orthology.
Class: Metabolism > Amino acid metabolism

[GABA (gamma-Aminobutyrate) shunt (module M00027, partly present)]
1) L-Glutamate => 4-Aminobutanoate. Reaction R00261. No gene is listed for this step.
2) 4-Aminobutanoate <=> Succinate semialdehyde. 4-Aminobutanoate + Pyruvate <=> Succinate semialdehyde + L-Alanine (R10178, EC 2.6.1.96). Catalysed by 4-aminobutyrate---pyruvate transaminase: WN72_22355.
3) Succinate semialdehyde => Succinate. Succinate semialdehyde + NAD+ + H2O <=> Succinate + NADH + H+ (R00713, EC 1.2.1.16). Catalysed by succinate-semialdehyde dehydrogenase / glutarate-semialdehyde dehydrogenase: WN72_00125, WN72_17990. Alternatively: Succinate semialdehyde + NADP+ + H2O <=> Succinate + NADPH + H+ (R00714, EC 1.2.1.16, 1.2.1.79). Catalysed by succinate-semialdehyde dehydrogenase / glutarate-semialdehyde dehydrogenase: WN72_00125, WN72_17990.

[Further reactions]
- L-Glutamate <=> Ammonia + 2-Oxoglutarate. L-Glutamate + NAD+ + H2O <=> 2-Oxoglutarate + Ammonia + NADH + H+ (R00243, EC 1.4.1.2, 1.4.1.3). Catalysed by glutamate dehydrogenase (NAD(P)+): WN72_10090; glutamate dehydrogenase: WN72_03920.
- L-Glutamate <=> Ammonia + 2-Oxoglutarate. L-Glutamate + NADP+ + H2O <=> 2-Oxoglutarate + Ammonia + NADPH + H+ (R00248, EC 1.4.1.13, 1.4.1.3). Catalysed by glutamate dehydrogenase (NAD(P)+): WN72_10090; glutamate synthase (NADPH) large chain: WN72_43495; glutamate synthase (NADPH) small chain: gltD (WN72_43490).
- L-Glutamine + 2-Oxoglutarate => L-Glutamate. 2 L-Glutamate + NADP+ <=> L-Glutamine + 2-Oxoglutarate + NADPH + H+ (R00114, EC 1.4.1.13). Catalysed by glutamate synthase (NADPH) large chain: WN72_43495; glutamate synthase (NADPH) small chain: gltD.
- L-Glutamate => L-Glutamine. ATP + L-Glutamate + Ammonia <=> ADP + Orthophosphate + L-Glutamine (R00253, EC 6.3.1.2). Catalysed by glutamine synthetase: WN72_10975, WN72_22585, glnA (WN72_27725), WN72_46205.
- L-Glutamine => Ammonia + L-Glutamate. L-Glutamine + H2O <=> L-Glutamate + Ammonia (R00256, EC 3.5.1.2, 6.3.5.5). Catalysed by glutaminase: glsA (WN72_21145); carbamoyl-phosphate synthase large subunit: WN72_31430, WN72_41935; carbamoyl-phosphate synthase small subunit: WN72_41905; phosphoribosylformylglycinamidine synthase subunit PurQ / glutaminase: WN72_31955.
- L-Glutamine => Carbamoyl phosphate. 2 ATP + L-Glutamine + HCO3- + H2O <=> 2 ADP + Orthophosphate + L-Glutamate + Carbamoyl phosphate (R00575, EC 6.3.5.5). Catalysed by carbamoyl-phosphate synthase large subunit: WN72_31430, WN72_41935; carbamoyl-phosphate synthase small subunit: WN72_41905.
- L-Glutamine => D-Glucosamine 6-phosphate. L-Glutamine + D-Fructose 6-phosphate <=> L-Glutamate + D-Glucosamine 6-phosphate (R00768, EC 2.6.1.16). Catalysed by glutamine---fructose-6-phosphate transaminase (isomerizing): glmS (WN72_08390), glmS (WN72_19075), WN72_19095, glmS (WN72_26200), WN72_40705.
- L-Glutamine => 5-Phosphoribosylamine. 5-Phosphoribosylamine + Diphosphate + L-Glutamate <=> L-Glutamine + 5-Phospho-alpha-D-ribose 1-diphosphate + H2O (R01072, EC 2.4.2.14). Catalysed by amidophosphoribosyltransferase: WN72_09295, WN72_21885.
- (S)-1-Pyrroline-5-carboxylate <=> L-Glutamate. (S)-1-Pyrroline-5-carboxylate + NAD+ + 2 H2O <=> L-Glutamate + NADH + H+ (R00707, EC 1.2.1.88). Catalysed by RHH-type transcriptional regulator, proline utilization regulon repressor / proline dehydrogenase / delta 1-pyrroline-5-carboxylate dehydrogenase: WN72_41480.
- (S)-1-Pyrroline-5-carboxylate <=> L-Glutamate. (S)-1-Pyrroline-5-carboxylate + NADP+ + 2 H2O <=> L-Glutamate + NADPH + H+ (R00708, EC 1.2.1.88). Catalysed by RHH-type transcriptional regulator, proline utilization regulon repressor / proline dehydrogenase / delta 1-pyrroline-5-carboxylate dehydrogenase: WN72_41480.
- Pyruvate => L-Alanine. L-Alanine + NAD+ + H2O <=> Pyruvate + Ammonia + NADH + H+ (R00396, EC 1.4.1.1). Catalysed by alanine dehydrogenase: ald (WN72_08515), WN72_11355, ald (WN72_17470).
- L-Alanine => Pyruvate. L-Alanine + Glyoxylate <=> Pyruvate + Glycine (R00369, EC 2.6.1.44). Catalysed by alanine-glyoxylate transaminase / serine-glyoxylate transaminase / serine-pyruvate transaminase: WN72_02465, WN72_33515, WN72_33525.
- L-Aspartate <=> Oxaloacetate. L-Aspartate + 2-Oxoglutarate <=> Oxaloacetate + L-Glutamate (R00355, EC 2.6.1.1). Catalysed by aspartate aminotransferase: WN72_42165.
- L-Aspartate => Oxaloacetate. L-Aspartate + H2O + Oxygen <=> Oxaloacetate + Ammonia + Hydrogen peroxide (R00357, EC 1.4.3.16). Catalysed by L-aspartate oxidase: WN72_12935.
- L-Asparagine => L-Aspartate. L-Asparagine + H2O <=> L-Aspartate + Ammonia (R00485, EC 3.5.1.1). Catalysed by L-asparaginase: WN72_22805.
- L-Aspartate => Fumarate. L-Aspartate <=> Fumarate + Ammonia (R00490, EC 4.3.1.1). Catalysed by aspartate ammonia-lyase: aspA (WN72_04690).
- L-Aspartate <=> D-Aspartate (R00491, EC 5.1.1.13). Catalysed by aspartate racemase: WN72_45635.
- L-Aspartate <=> L-Asparagine. ATP + L-Aspartate + L-Glutamine + H2O <=> AMP + Diphosphate + L-Asparagine + L-Glutamate (R00578, EC 6.3.5.4). Catalysed by asparagine synthase (glutamine-hydrolysing): asnB (WN72_10275), asnB (WN72_19030), asnB (WN72_33210), asnB (WN72_33250), asnB (WN72_33295).
- L-Aspartate => N6-(1,2-Dicarboxyethyl)-AMP. GTP + IMP + L-Aspartate <=> GDP + Orthophosphate + N6-(1,2-Dicarboxyethyl)-AMP (R01135, EC 6.3.4.4). Catalysed by adenylosuccinate synthase: WN72_07590.
- N6-(1,2-Dicarboxyethyl)-AMP => Fumarate. N6-(1,2-Dicarboxyethyl)-AMP <=> Fumarate + AMP (R01083, EC 4.3.2.2). Catalysed by adenylosuccinate lyase: WN72_31990.
- L-Aspartate => N-Carbamoyl-L-aspartate. Carbamoyl phosphate + L-Aspartate <=> Orthophosphate + N-Carbamoyl-L-aspartate (R01397, EC 2.1.3.2). Catalysed by aspartate carbamoyltransferase catalytic subunit: pyrB (WN72_28385).
- L-Aspartate => N-(L-Arginino)succinate. ATP + L-Citrulline + L-Aspartate <=> AMP + Diphosphate + N-(L-Arginino)succinate (R01954, EC 6.3.4.5). Catalysed by argininosuccinate synthase: WN72_01675.
- N-(L-Arginino)succinate => Fumarate. N-(L-Arginino)succinate <=> Fumarate + L-Arginine (R01086, EC 4.3.2.1). Catalysed by argininosuccinate lyase: argH (WN72_44050).
